Pyridoxal 5'-phosphate salvage in Leptospira congkakensis

Class: Cofactor metabolism. Proteins placed by automatic annotation (unreviewed entries).

Sub-pathway: pyridoxal 5'-phosphate from pyridoxine 5'-phosphate
Step 1 of 1: pyridoxal 5'-phosphate synthase (EC 1.4.3.5). Genes: pdxH (EHQ69_12925, A0A4Z1AEL3)
  pyridoxine 5'-phosphate + O2 = pyridoxal 5'-phosphate + H2O2 [RHEA:15149]
  pyridoxamine 5'-phosphate + O2 + H2O = pyridoxal 5'-phosphate + H2O2 + NH4(+) [RHEA:15817]
